One subsystem of EMBL GEMs Streptomyces davawensis JCM 4913, a genome-scale metabolic model of Streptomyces davawensis JCM 4913: 45 reactions and 48 genes.
The model file names no subsystems; reactions are grouped by the subsystem or pathway that their identifiers have in BiGG, VMH, KEGG or MetaCyc, so a group may be only a fragment of its pathway.

- N2-Acetyl-L-ornithine + H2O => Acetate + Ornithine in the cytosol. Acetylornithine deacetylase (EC 3.5.1.16), encoded by WP_015656707.1 or WP_015661615.1 or WP_086016397.1.
- Carbamoyl phosphate + Ornithine <=> L-Citrulline + H+ + Phosphate in the cytosol. Ornithine carbamoyltransferase (EC 2.1.3.3), encoded by WP_015657223.1.
- L-Aspartate + ATP + L-Citrulline => AMP + N(omega)-(L-Arginino)succinate + H+ + Diphosphate in the cytosol. Argininosuccinate synthase (EC 6.3.4.5), encoded by WP_015655600.1.
- N(omega)-(L-Arginino)succinate <=> L-Arginine + Fumarate in the cytosol. Argininosuccinate lyase (EC 4.3.2.1), encoded by WP_015655600.1 or WP_015661724.1.
- L-Arginine + H+ => Agmatine + CO2 in the cytosol. Arginine decarboxylase (EC 4.1.1.19), no gene assigned.
- Agmatine + H2O => Putrescine + Urea in the cytosol. Agmatinase (EC 3.5.3.11), encoded by WP_015657825.1 or WP_015660226.1.
- 2-Oxoglutarate + Putrescine => 4-Aminobutanal + L-Glutamate in the cytosol. Putrescine Transaminase (EC 2.6.1.82), encoded by WP_015656366.1.
- 4-Aminobutanal + H2O + NAD+ => 4-Aminobutanoate + 2 H+ + NADH in the cytosol. Aminobutyraldehyde dehydrogenase (EC 1.2.1.3), encoded by WP_015657539.1 or WP_015658242.1 or WP_015658806.1 or WP_078598958.1.
- 4-Aminobutanoate + 2-Oxoglutarate => L-Glutamate + Succinic semialdehyde in the cytosol. 4-aminobutyrate transaminase (EC 2.6.1.19), encoded by WP_015657522.1 or WP_041819590.1.
- Acetyl-CoA + L-Glutamate => N-Acetyl-L-glutamate + CoA + H+ in the cytosol. N-acetylglutamate synthase (EC 2.3.1.1), encoded by WP_015658763.1 or WP_015661714.1.
- N-Acetyl-L-glutamate + ATP => N-Acetyl-L-glutamyl 5-phosphate + ADP in the cytosol. Acetylglutamate kinase (EC 2.7.2.8), encoded by WP_015661715.1.
- N-Acetyl-L-glutamate 5-semialdehyde + NADP+ + Phosphate <=> N-Acetyl-L-glutamyl 5-phosphate + H+ + NADPH in the cytosol. N-acetyl-g-glutamyl-phosphate reductase (EC 1.2.1.38), encoded by WP_015661713.1.
- N2-Acetyl-L-ornithine + 2-Oxoglutarate <=> N-Acetyl-L-glutamate 5-semialdehyde + L-Glutamate in the cytosol. Acetylornithine transaminase (EC 2.6.1.11), encoded by WP_015656366.1 or WP_015661716.1.
- N-Acetyl-L-glutamate 5-semialdehyde + H2O => Acetate + L-Glutamate 5-semialdehyde in the cytosol. N-acetylornithine deacetylase, encoded by WP_015656707.1 or WP_015661615.1 or WP_086016397.1.
- L-Glutamate 5-semialdehyde => 1-Pyrroline-5-carboxylate + H+ + H2O in the cytosol. L-glutamate 5-semialdehyde dehydratase (spontaneous), spontaneous (no gene).
- 1-Pyrroline-5-carboxylate + 2 H2O + NAD+ => L-Glutamate + H+ + NADH in the cytosol. 1-pyrroline-5-carboxylate dehydrogenase (EC 1.5.1.12), encoded by WP_015657645.1 or WP_015659139.1.
- ATP + L-Glutamate => ADP + L-Glutamate 5-phosphate in the cytosol. Glutamate 5-kinase (EC 2.7.2.11), encoded by WP_078598893.1.
- L-Glutamate 5-phosphate + H+ + NADPH => L-Glutamate 5-semialdehyde + NADP+ + Phosphate in the cytosol. Glutamate-5-semialdehyde dehydrogenase (EC 1.2.1.41), encoded by WP_015656796.1 or WP_015660423.1.
- L-Glutamate 5-phosphate + H+ + NADH => L-Glutamate 5-semialdehyde + NAD+ + Phosphate in the cytosol. Glutamate 5 semialdehyde dehydrogenase (EC 1.2.1.41), encoded by WP_015660423.1.
- L-Glutamate + 2-keto-4-methylthiobutyrate => 2-Oxoglutarate + L-Methionine in the cytosol. 2-keto-4-methylthiobutyrate transamination (EC 2.6.1.5, 2.6.1.57), encoded by WP_015660499.1.
- 2-Oxoglutarate + Ornithine => L-Glutamate + L-Glutamate 5-semialdehyde in the cytosol. Ornithine transaminase (EC 2.6.1.13), encoded by WP_015656366.1 or WP_015658331.1.
- 1-Pyrroline-5-carboxylate + 2 H+ + NADPH => NADP+ + L-Proline in the cytosol. Pyrroline-5-carboxylate reductase (EC 1.5.1.2), encoded by WP_015658725.1.
- FAD + L-Proline => 1-Pyrroline-5-carboxylate + FADH2 + H+ in the cytosol. Proline dehydrogenase (EC 1.5.99.8), encoded by WP_015657647.1 or WP_015659139.1.
- 1-Pyrroline-5-carboxylate + 2 H+ + NADH => NAD+ + L-Proline in the cytosol. Pyrroline-5-carboxylate reductase(nadh) (EC 1.5.99.8), encoded by WP_015658725.1.
- H2O + NAD+ + Succinic semialdehyde => 2 H+ + NADH + Succinate in the cytosol. Succinate-semialdehyde dehydrogenase (NAD) (EC 1.2.1.24), encoded by WP_015656877.1 or (WP_015658393.1 and WP_015662086.1).
- H2O + NADP+ + Succinic semialdehyde => 2 H+ + NADPH + Succinate in the cytosol. Succinate-semialdehyde dehydrogenase (NADP) (EC 1.2.1.79), encoded by WP_015657519.1 or WP_015658393.1 or WP_015661575.1 or WP_015662086.1 or (WP_015658393.1 and WP_015662086.1).
- S-Adenosylmethioninamine + Putrescine => 5-Methylthioadenosine + H+ + Spermidine in the cytosol. Spermidine synthase (EC 2.5.1.16), encoded by WP_015657854.1 or WP_041819598.1.
- 5-Methylthioadenosine + H2O => 5-Methylthio-D-ribose + Adenine in the cytosol. Methylthioadenosine nucleosidase (EC 3.2.2.9), encoded by WP_015657740.1.
- 5-Methylthio-D-ribose + ATP => ADP + H+ + 5-Methylthio-5-deoxy-D-ribose 1-phosphate in the cytosol. 5-methylthioribose kinase (EC 2.7.1.100), no gene assigned.
- 5-Methylthio-5-deoxy-D-ribose 1-phosphate <=> 5-Methylthio-5-deoxy-D-ribulose 1-phosphate in the cytosol. 5-methylthioribose-1-phosphate isomerase (EC 5.3.1.23), encoded by WP_015659997.1.
- 5-Methylthio-5-deoxy-D-ribulose 1-phosphate => H2O + 2,3-diketo-5-methylthio-1-phosphopentane in the cytosol. 5-Methylthio-5-deoxy-D-ribulose 1-phosphate dehydratase (EC 4.2.1.109), no gene assigned.
- H2O + O2 + 2,3-diketo-5-methylthio-1-phosphopentane => Formate + 2 H+ + Phosphate + 2-keto-4-methylthiobutyrate in the cytosol. 2,3-diketo-5-methylthio-1-phosphopentane degradation reaction, no gene assigned.
- 3 H2O + 2 NAD+ + 2,3-diketo-5-methylthio-1-phosphopentane => Formate + 4 H+ + 2 NADH + Phosphate + 2-keto-4-methylthiobutyrate in the cytosol. 2,3-diketo-5-methylthio-1-phosphopentane degradation reaction, no gene assigned.
- 5-Methylthioadenosine + Phosphate => Adenine + 5-Methylthio-5-deoxy-D-ribose 1-phosphate in the cytosol. 5  methylthioadenosine phosphorylase (EC 2.4.2.28), encoded by WP_015659799.1.
- ATP + Reduced glutathione + Spermidine => ADP + Glutathionylspermidine + H+ + Phosphate in the cytosol. Glutathionylspermidine synthetase (EC 6.3.1.8, 6.3.1.9), encoded by WP_015658332.1.
- Glutathionylspermidine + H2O => Reduced glutathione + Spermidine in the cytosol. Glutathionylspermidine amidase (EC 3.5.1.-, 3.5.1.78), encoded by WP_015658332.1.
- L-Arginine + Pyruvate <=> L-Alanine + 2-Oxoarginine in the cytosol. L Arginine pyruvate transaminase (EC 2.6.1.84), encoded by WP_015658703.1.
- H+ + 2-Oxoarginine => CO2 + 4-Guanidinobutanal in the cytosol. Oxoarginine decarboxylase (EC 4.1.1.75), encoded by WP_015660227.1.
- H2O + NAD+ + 4-Guanidinobutanal => 2 H+ + NADH + 4 Guanidinobutanoate in the cytosol. 4 Guanidinobutanoate (EC 1.2.1.54), encoded by WP_015655249.1.
- H2O + 4 Guanidinobutanoate => 4-Aminobutanoate + Urea in the cytosol. 4-Guanidinobutanoate amidinohydrolase (EC 3.5.3.7), encoded by WP_015660226.1.
- Ornithine => Ammonium + L-Proline in the cytosol. Ornithine cyclodeaminase (EC 4.3.1.12), encoded by WP_015656599.1.
- H+ + Ornithine => CO2 + Putrescine in the cytosol. Ornithine Decarboxylase (EC 4.1.1.17), encoded by WP_015657106.1.
- S-Adenosyl-L-methionine + H+ => S-Adenosylmethioninamine + CO2 in the cytosol. Adenosylmethionine decarboxylase (EC 4.1.1.50), no gene assigned.
- H2O + L-Prolinylglycine => Glycine + L-Proline in the cytosol. Aminopeptidase (pro-gly), encoded by WP_015660967.1.
- 2 ATP + L-Glutamine + H2O + Bicarbonate => 2 ADP + Carbamoyl phosphate + L-Glutamate + 2 H+ + Phosphate in the cytosol. Carbamoyl-phosphate synthase (glutamine-hydrolysing) (EC 6.3.5.5), encoded by WP_015661814.1 or WP_015661815.1.

Subsystem: Arginine and proline metabolism